Organism: Zea mays CML69
Source: MaizeGDB_E2P2_CML69 E2P2 pathway table (computationally predicted pathway/genome database)

Steps:
1. 3-(glutathion-S-yl)-(3-methyl)butanol + H2O => S-(3-methylbutan-3-yl)-L-cysteinylglycine + L-glutamate (EC 3.4.19.13)
   enzyme: glutathione gamma-glutamate hydrolase, encoded by Zm00020ab081880, Zm00020ab340860
2. S-(3-methylbutan-3-yl)-L-cysteinylglycine + H2O => felinine + glycine (EC 3.4.13)
   no enzyme is linked to this step in the database
3. felinine => 3-methyl-3-sulfanylbutan-1-ol + 2-aminoprop-2-enoate
   no enzyme is linked to this step in the database
4. 2-aminoprop-2-enoate => 2-iminopropanoate (spontaneous)
5. 2-iminopropanoate + H2O => pyruvate + ammonium (EC 3.5.99.10; spontaneous)
   enzyme: 2-iminobutanoate/2-iminopropanoate deaminase, encoded by Zm00020ab327160

Genes (3): Zm00020ab081880, Zm00020ab340860, Zm00020ab327160

The pathway described above is: felinine and 3-methyl-3-sulfanylbutan-1-ol biosynthesis

Identifier: PWY-8001
Pathway class: Sulfur-Containing Secondary Compound Biosynthesis
Evidence in the reference record: computational

Summary (from the reference record of this pathway):
The domestic cat (Felis catus) performs scent marking by spraying urine onto a vertical surface. Cat urine contains a large amount of the unusual amino acid felinine, which is detectable only in small felids such as the domestic cat, the bobcat (Lynx rufus), and the lynx (Lynx lynx). Felinine is uncommon in other species, including the large felids [PMID 13093671, 8590373]. Felinine is formed from S-(3-methylbutan-3-yl)-L-cysteinylglycine by the action of cauxin, a carboxylesterase expressed only in the kidney that is secreted from the kidney-proximal straight tubular cells into the urine. Cauxin is excreted in a species-, sex-, and age-dependent manner, and its urine concentration is particularly high in male cats. The urine of normal male cats contains about 0.5–1.0 mg/ml of protein, of which cauxin comprises ~90% [PMID 17045831]. Felinine itself is odorless, but it decomposes into the volatile mercaptan 3-methyl-3-sulfanylbutan-1-ol, which has a strong characteristic sulfur odor (Miyazaki et al. 2006a). Several related compounds are also detected in cat urine, including 3-methyl-3-sulfanylbutyl formate and 3-methyl-3-(methylsulfanyl)butan-1-ol [PMID 13093671, 6380542, 17052611]. 3-methyl-3-sulfanylbutan-1-ol, which is also present in cat feces, is a major male sex recognition pheromone in cats [PMID 29637491]. 3-methyl-3-sulfanylbutan-1-ol has also been reported from several fruits. It is present in Sauvignon blanc wines and passion fruit juice [PMID 10898639]. A series of 3-methyl-2-sulfanylbutan-1-ol alkanoates, with various chain lengths, was reproted from peel extract of fruits of wild-growing Citrus trifoliata (hardy orange) [PMID 17488024].
